One subsystem of EMBL GEMs Psychroflexus halocasei DSM 23581, a genome-scale metabolic model of Psychroflexus halocasei DSM 23581: 5 reactions and 7 genes.
The model file names no subsystems; reactions are grouped by the subsystem or pathway that their identifiers have in BiGG, VMH, KEGG or MetaCyc, so a group may be only a fragment of its pathway.

1. Glutaminase, EC 6.3.5.5
   L-Glutamine + H2O → L-Glutamate + Ammonium  (periplasm)
   Genes: WP_093237964.1 or WP_093242404.1

2. Glutamine synthetase, EC 6.3.1.2
   ATP + L-Glutamate + Ammonium → ADP + L-Glutamine + H+ + Phosphate  (cytosol)
   Genes: WP_093239426.1

3. Glutaminase, EC 6.3.5.5
   L-Glutamine + H2O → L-Glutamate + Ammonium  (cytosol)
   Genes: WP_093239031.1 or WP_093242404.1 or WP_093244144.1

4. Glutamate dehydrogenase  NAD, EC 1.4.1.4
   L-Glutamate + H2O + NAD+ → 2-Oxoglutarate + H+ + NADH + Ammonium  (cytosol)
   Genes: WP_093244317.1

5. Glutamate dehydrogenase (NADP), EC 1.4.1.4
   L-Glutamate + H2O + NADP+ ⇌ 2-Oxoglutarate + H+ + NADPH + Ammonium  (cytosol)
   Genes: WP_093238100.1 or WP_093244317.1

Genes: WP_093239426.1, WP_093244317.1, WP_093238100.1, WP_093239031.1, WP_093242404.1, WP_093244144.1, WP_093237964.1

Subsystem: Glutamate metabolism